L-histidine biosynthesis in Natronorubrum bangense JCM 10635

Class: Amino-acid biosynthesis. Proteins placed by automatic annotation (unreviewed entries).

Sub-pathway: L-histidine from 5-phospho-alpha-D-ribose 1-diphosphate
Step 1 of 9: ATP phosphoribosyltransferase (EC 2.4.2.17). Genes: hisG (C494_09454, L9WL47)
  1-(5-phospho-beta-D-ribosyl)-ATP + diphosphate = 5-phospho-alpha-D-ribose 1-diphosphate + ATP [RHEA:18473]
Step 2 of 9: phosphoribosyl-ATP diphosphatase (EC 3.6.1.31). Genes: hisE (C494_09254, L9WL11)
  1-(5-phospho-beta-D-ribosyl)-ATP + H2O = 1-(5-phospho-beta-D-ribosyl)-5'-AMP + diphosphate + H(+) [RHEA:22828]
Step 3 of 9: phosphoribosyl-AMP cyclohydrolase (EC 3.5.4.19). Genes: hisI (C494_08872, L9WI29), hisI (C494_05578, L9WPH9)
  1-(5-phospho-beta-D-ribosyl)-5'-AMP + H2O = 1-(5-phospho-beta-D-ribosyl)-5-[(5-phospho-beta-D-ribosylamino)methylideneamino]imidazole-4-carboxamide [RHEA:20049]
Step 4 of 9: 1-(5-phosphoribosyl)-5-[(5-phosphoribosylamino)methylideneamino]imidazole-4-carboxamide isomerase (EC 5.3.1.16). Genes: hisA (C494_06385, L9WKL9)
  1-(5-phospho-beta-D-ribosyl)-5-[(5-phospho-beta-D-ribosylamino)methylideneamino]imidazole-4-carboxamide = 5-[(5-phospho-1-deoxy-D-ribulos-1-ylimino)methylamino]-1-(5-phospho-beta-D-ribosyl)imidazole-4-carboxamide [RHEA:15469]
Step 5 of 9: imidazole glycerol-phosphate synthase (EC 4.3.2.10). Genes: hisF (C494_17218, L9W4F2)
  5-[(5-phospho-1-deoxy-D-ribulos-1-ylimino)methylamino]-1-(5-phospho-beta-D-ribosyl)imidazole-4-carboxamide + L-glutamine = D-erythro-1-(imidazol-4-yl)glycerol 3-phosphate + 5-amino-1-(5-phospho-beta-D-ribosyl)imidazole-4-carboxamide + L-glutamate + H(+) [RHEA:24793]
Step 5 of 9: imidazole glycerol-phosphate synthase (EC 4.3.2.10); glutaminase (EC 3.5.1.2). Genes: hisH (C494_03795, L9WPM7)
  5-[(5-phospho-1-deoxy-D-ribulos-1-ylimino)methylamino]-1-(5-phospho-beta-D-ribosyl)imidazole-4-carboxamide + L-glutamine = D-erythro-1-(imidazol-4-yl)glycerol 3-phosphate + 5-amino-1-(5-phospho-beta-D-ribosyl)imidazole-4-carboxamide + L-glutamate + H(+) [RHEA:24793]
  L-glutamine + H2O = L-glutamate + NH4(+) [RHEA:15889]
Step 6 of 9: imidazoleglycerol-phosphate dehydratase (EC 4.2.1.19). Genes: hisB (C494_06410, L9WKV7)
  D-erythro-1-(imidazol-4-yl)glycerol 3-phosphate = 3-(imidazol-4-yl)-2-oxopropyl phosphate + H2O [RHEA:11040]
Step 7 of 9: histidinol-phosphate transaminase (EC 2.6.1.9). Genes: hisC (C494_08105, L9WNN6)
  L-histidinol phosphate + 2-oxoglutarate = 3-(imidazol-4-yl)-2-oxopropyl phosphate + L-glutamate [RHEA:23744]
Step 8 of 9: histidinol-phosphatase (EC 3.1.3.15). Genes: C494_10100 (L9WJX0)
  L-histidinol phosphate + H2O = L-histidinol + phosphate [RHEA:14465]
Step 9 of 9: histidinol dehydrogenase (EC 1.1.1.23). Genes: hisD (C494_16848, L9W5L4)
  L-histidinol + 2 NAD(+) + H2O = L-histidine + 2 NADH + 3 H(+) [RHEA:20641]
